# Pentose phosphate pathway - Anaeromyxobacter paludicola
KEGG pathway apau00030
Organism: Anaeromyxobacter paludicola (Prokaryotes > Bacteria > Myxococcota > Anaeromyxobacter)
Genes are placed on KEGG's reference pathway by orthology. The organism may not use every step.
Class: Metabolism > Carbohydrate metabolism

The pentose phosphate pathway is a process of glucose turnover that produces NADPH as reducing equivalents and pentoses as essential parts of nucleotides. There are two different phases in the pathway. One is irreversible oxidative phase in which glucose-6P is converted to ribulose-5P by oxidative decarboxylation, and NADPH is generated. The other is reversible non-oxidative phase in which phosphorylated sugars are interconverted to generate xylulose-5P, ribulose-5P, and ribose-5P. Phosphoribosyl pyrophosphate (PRPP) formed from ribose-5P is an activated compound used in the biosynthesis of histidine and purine/pyrimidine nucleotides. This pathway map also shows the Entner-Doudoroff pathway where 6-P-gluconate is dehydrated and then cleaved into pyruvate and glyceraldehyde-3P.

[Pentose phosphate pathway (Pentose phosphate cycle) (module M00004, complete in this genome)]
1. beta-D-Glucose 6-phosphate => D-Glucono-1,5-lactone 6-phosphate. beta-D-Glucose 6-phosphate + NADP+ <=> D-Glucono-1,5-lactone 6-phosphate + NADPH + H+ (R02736, EC 1.1.1.363, 1.1.1.49). Catalysed by glucose-6-phosphate 1-dehydrogenase: zwf (AMPC_31460). Alternatively: beta-D-Glucose 6-phosphate + NAD+ <=> D-Glucono-1,5-lactone 6-phosphate + NADH + H+ (R10907, EC 1.1.1.363). Catalysed by glucose-6-phosphate 1-dehydrogenase: zwf.
2. D-Glucono-1,5-lactone 6-phosphate => 6-Phospho-D-gluconate. D-Glucono-1,5-lactone 6-phosphate + H2O <=> 6-Phospho-D-gluconate (R02035, EC 3.1.1.31). Catalysed by 6-phosphogluconolactonase: AMPC_31450.
3. 6-Phospho-D-gluconate => D-Ribulose 5-phosphate. 6-Phospho-D-gluconate + NADP+ <=> D-Ribulose 5-phosphate + CO2 + NADPH + H+ (R01528, EC 1.1.1.44). Catalysed by 6-phosphogluconate dehydrogenase: gnd (AMPC_31470). Alternatively: 6-Phospho-D-gluconate + NAD+ <=> D-Ribulose 5-phosphate + CO2 + NADH + H+ (R10221, EC 1.1.1.343). Catalysed by 6-phosphogluconate dehydrogenase: gnd.
4. D-Ribulose 5-phosphate <=> D-Xylulose 5-phosphate (R01529, EC 5.1.3.1). Catalysed by ribulose-phosphate 3-epimerase: rpe (AMPC_24110).
5. From the product of step 3: D-Ribulose 5-phosphate <=> D-Ribose 5-phosphate. D-Ribose 5-phosphate <=> D-Ribulose 5-phosphate (R01056, EC 5.3.1.6). Catalysed by ribose 5-phosphate isomerase B: rpiB (AMPC_00360).
6. D-Ribose 5-phosphate + D-Xylulose 5-phosphate <=> Sedoheptulose 7-phosphate + D-Glyceraldehyde 3-phosphate. Sedoheptulose 7-phosphate + D-Glyceraldehyde 3-phosphate <=> D-Ribose 5-phosphate + D-Xylulose 5-phosphate (R01641, EC 2.2.1.1). Catalysed by transketolase: tkt (AMPC_25620).
7. Sedoheptulose 7-phosphate + D-Glyceraldehyde 3-phosphate <=> D-Erythrose 4-phosphate + D-Fructose 6-phosphate (R08575, EC 2.2.1.2). Catalysed by transaldolase: AMPC_25110.
8. D-Erythrose 4-phosphate + D-Xylulose 5-phosphate <=> D-Fructose 6-phosphate + D-Glyceraldehyde 3-phosphate. D-Fructose 6-phosphate + D-Glyceraldehyde 3-phosphate <=> D-Erythrose 4-phosphate + D-Xylulose 5-phosphate (R01067, EC 2.2.1.1). Catalysed by transketolase: tkt.
9. D-Fructose 6-phosphate <=> alpha-D-Glucose 6-phosphate. alpha-D-Glucose 6-phosphate <=> D-Fructose 6-phosphate (R13199, EC 5.3.1.9). Catalysed by glucose-6-phosphate isomerase: pgi (AMPC_07750).
10. alpha-D-Glucose 6-phosphate <=> beta-D-Glucose 6-phosphate (R02739, EC 5.3.1.9). Catalysed by glucose-6-phosphate isomerase: pgi.

[Further reactions]
  D-Fructose 6-phosphate => D-Fructose 1,6-bisphosphate. ATP + D-Fructose 6-phosphate <=> ADP + D-Fructose 1,6-bisphosphate (R00756, EC 2.7.1.11). Catalysed by ATP-dependent phosphofructokinase / diphosphate-dependent phosphofructokinase: AMPC_22410, pfkA1 (AMPC_25870).
  D-Fructose 1,6-bisphosphate <=> D-Glyceraldehyde 3-phosphate. D-Fructose 1,6-bisphosphate <=> Glycerone phosphate + D-Glyceraldehyde 3-phosphate (R01068, EC 4.1.2.13). Catalysed by fructose-bisphosphate aldolase, class I: AMPC_02230.
  D-Ribose 5-phosphate <=> 5-Phospho-alpha-D-ribose 1-diphosphate. ATP + D-Ribose 5-phosphate <=> AMP + 5-Phospho-alpha-D-ribose 1-diphosphate (R01049, EC 2.7.6.1). Catalysed by ribose-phosphate pyrophosphokinase: prsA (AMPC_23950).
  D-Fructose 6-phosphate <=> D-Fructose 1,6-bisphosphate. Diphosphate + D-Fructose 6-phosphate <=> Orthophosphate + D-Fructose 1,6-bisphosphate (R00764, EC 2.7.1.90). Catalysed by ATP-dependent phosphofructokinase / diphosphate-dependent phosphofructokinase: AMPC_22410, pfkA1.
  alpha-D-Glucose 6-phosphate <=> beta-D-Fructose 6-phosphate (R02740, EC 5.3.1.9). Catalysed by glucose-6-phosphate isomerase: pgi.
  alpha-D-Ribose 1-phosphate <=> D-Ribose 5-phosphate (R01057, EC 5.4.2.2, 5.4.2.7). Catalysed by phosphoglucomutase: AMPC_04700; phosphopentomutase: AMPC_15710; phosphomannomutase / phosphoglucomutase: AMPC_27010.
  2-Deoxy-D-ribose 1-phosphate <=> 2-Deoxy-D-ribose 5-phosphate (R02749, EC 5.4.2.7). Catalysed by phosphopentomutase: AMPC_15710.
  2-Deoxy-D-ribose 5-phosphate <=> D-Glyceraldehyde 3-phosphate. 2-Deoxy-D-ribose 5-phosphate <=> D-Glyceraldehyde 3-phosphate + Acetaldehyde (R01066, EC 4.1.2.4). Catalysed by deoxyribose-phosphate aldolase: deoC (AMPC_15720).

[Compounds on the reference map, across all species]
Pyruvate; D-Glucose; D-Fructose 6-phosphate; D-Ribose 5-phosphate; D-Glyceraldehyde 3-phosphate; 5-Phospho-alpha-D-ribose 1-diphosphate; D-Ribose; 3-Phospho-D-glycerate; D-Glucono-1,5-lactone; D-Ribulose 5-phosphate; 2-Dehydro-3-deoxy-D-gluconate; beta-D-Glucose; D-Xylulose 5-phosphate; D-Gluconic acid; D-Glycerate; D-Erythrose 4-phosphate; 6-Phospho-D-gluconate; D-Fructose 1,6-bisphosphate; D-Glyceraldehyde; alpha-D-Ribose 1-phosphate; 2-Phospho-D-glycerate; alpha-D-Glucose 6-phosphate; 2-Deoxy-D-ribose 1-phosphate; 2-Deoxy-D-ribose 5-phosphate; D-Ribose 1,5-bisphosphate; beta-D-Glucose 6-phosphate; D-Ribulose 1,5-bisphosphate; 6-Phospho-2-dehydro-D-gluconate; D-Glucono-1,5-lactone 6-phosphate; Deoxyribose; Sedoheptulose; 2-Amino-2-deoxy-D-gluconate; 2-Dehydro-3-deoxy-6-phospho-D-gluconate; Sedoheptulose 7-phosphate; D-arabino-Hex-3-ulose 6-phosphate; 2-Keto-D-gluconic acid; D-Glucosaminate-6-phosphate

[Modules complete in this genome]
  Pentose phosphate pathway (Pentose phosphate cycle) (M00004)
  PRPP biosynthesis, ribose-5P => PRPP (M00005)
  Pentose phosphate pathway, oxidative phase, glucose-6P => ribulose-5P (M00006)
  Pentose phosphate pathway, non-oxidative phase, fructose-6P => ribose-5P (M00007)

[Related pathways]
  Glycolysis / Gluconeogenesis; Pentose and glucuronate interconversions; Galactose metabolism; Purine metabolism; Pyrimidine metabolism; Histidine metabolism; Glyoxylate and dicarboxylate metabolism; Vitamin B6 metabolism
